One subsystem of EMBL GEMs Mycobacterium bohemicum DSM 44277, a genome-scale metabolic model of Mycobacterium bohemicum DSM 44277: 7 reactions and 8 genes.
The model file names no subsystems; reactions are grouped by the subsystem or pathway that their identifiers have in BiGG, VMH, KEGG or MetaCyc, so a group may be only a fragment of its pathway.

- L-Alanine <=> D-Alanine in the cytosol. Alanine racemase (EC 5.1.1.1), encoded by WP_085180111.1.
- D-Alanine + Flavin adenine dinucleotide oxidized + H2O => Flavin adenine dinucleotide reduced + Ammonium + Pyruvate in the cytosol. D-Amino acid dehydrogenase (EC 1.4.99.1), encoded by WP_085182475.1.
- 2-Oxoglutarate + L-Alanine <=> L-Glutamate + Pyruvate in the cytosol. L-alanine transaminase (EC 2.6.1.2), encoded by WP_090349900.1.
- 2-Oxoglutarate + L-Aspartate <=> L-Glutamate + Oxaloacetate in the cytosol. Aspartate transaminase (EC 2.6.1.1), encoded by WP_085182759.1.
- L-Asparagine + H2O => L-Aspartate + Ammonium in the cytosol. L-asparaginase (EC 3.5.1.38), encoded by WP_085180262.1.
- L-Aspartate + ATP + L-Glutamine + H2O => AMP + L-Asparagine + L-Glutamate + H+ + Diphosphate in the cytosol. Asparagine synthase (glutamine-hydrolysing) (EC 6.3.5.4), encoded by WP_085181585.1 or WP_085182288.1.
- L-Aspartate + H2O + O2 => Hydrogen peroxide + Ammonium + Oxaloacetate in the cytosol. L-aspartate oxidase (EC 1.4.3.2), encoded by WP_090349859.1.

Genes: WP_085180111.1, WP_090349900.1, WP_085180262.1, WP_085181585.1, WP_085182288.1, WP_090349859.1, WP_085182759.1, WP_085182475.1

Subsystem: Alanine and Aspartate Metabolism